Organism: Manihot esculenta
Source: PlantRegMap
Method: promoter scan with the factor's binding motif, no further support

Genes with the motif in their promoter (207):
Manes.01G001000, Manes.01G014900, Manes.01G029100, Manes.01G059500, Manes.01G085000, Manes.01G086800, Manes.01G111600, Manes.01G117200, Manes.01G162100, Manes.01G170800, Manes.01G176800, Manes.01G181400, Manes.01G204500, Manes.01G206100, Manes.01G238300, Manes.01G246400, Manes.01G259800, Manes.02G022500, Manes.02G026500, Manes.02G065100, Manes.02G071200, Manes.02G081300, Manes.02G083500, Manes.02G095700, Manes.02G097600,
Manes.02G102900, Manes.02G127200, Manes.02G138900, Manes.02G139000, Manes.02G145300, Manes.02G151300, Manes.02G154700, Manes.02G158300, Manes.02G175000, Manes.02G199900, Manes.02G217700, Manes.02G221900, Manes.03G002700, Manes.03G020500, Manes.03G076000, Manes.03G107200, Manes.03G111700, Manes.03G114800, Manes.03G138000, Manes.03G145100, Manes.03G171700, Manes.03G178600, Manes.03G178700, Manes.04G000600, Manes.04G011500,
Manes.04G025500, Manes.04G053400, Manes.04G061400, Manes.04G071000, Manes.04G103800, Manes.04G109100, Manes.04G125400, Manes.04G134100, Manes.04G149800, Manes.05G006700, Manes.05G033200, Manes.05G041900, Manes.05G056900, Manes.05G065100, Manes.05G066400, Manes.05G066900, Manes.05G068800, Manes.05G077300, Manes.05G105400, Manes.05G113200, Manes.05G115800, Manes.05G123900, Manes.05G160000, Manes.05G164100, Manes.05G165300,
Manes.05G169100, Manes.05G173100, Manes.05G188400, Manes.05G188500, Manes.05G188900, Manes.06G023700, Manes.06G134800, Manes.06G153700, Manes.06G170400, Manes.06G170600, Manes.07G026800, Manes.07G050600, Manes.07G054500, Manes.07G056300, Manes.07G057300, Manes.07G071600, Manes.07G104300, Manes.07G105800, Manes.07G109000, Manes.07G128200, Manes.08G001800, Manes.08G015700, Manes.08G032200, Manes.08G040700, Manes.08G044100,
Manes.08G058600, Manes.08G065900, Manes.08G084100, Manes.08G092800, Manes.08G136900, Manes.08G154600, Manes.08G158600, Manes.08G158700, Manes.09G006700, Manes.09G027100, Manes.09G039800, Manes.09G047300, Manes.09G151400, Manes.09G153600, Manes.09G153700, Manes.09G172600, Manes.09G179200, Manes.09G179300, Manes.09G180900, Manes.10G026400, Manes.10G037600, Manes.10G087200, Manes.10G100400, Manes.10G133900, Manes.11G050100,
Manes.11G051400, Manes.11G058900, Manes.11G077000, Manes.11G088400, Manes.11G088500, Manes.11G088700, Manes.11G090300, Manes.11G130600, Manes.12G026900, Manes.12G033800, Manes.12G049000, Manes.12G079100, Manes.12G099100, Manes.12G113200, Manes.12G122500, Manes.12G128400, Manes.13G022800, Manes.13G036200, Manes.13G037400, Manes.13G053700, Manes.13G057200, Manes.13G066000, Manes.13G070300, Manes.13G094200, Manes.13G101500,
Manes.13G155600, Manes.14G007800, Manes.14G059800, Manes.14G069700, Manes.14G070700, Manes.14G081500, Manes.14G097800, Manes.14G098800, Manes.14G107500, Manes.14G111600, Manes.14G114100, Manes.14G114200, Manes.14G114300, Manes.14G115300, Manes.14G116000, Manes.14G139500, Manes.15G010000, Manes.15G048300, Manes.15G057200, Manes.15G059900, Manes.15G067700, Manes.15G076700, Manes.15G103000, Manes.15G118600, Manes.15G129200,
Manes.15G135000, Manes.16G024500, Manes.16G029200, Manes.16G031200, Manes.16G033800, Manes.16G059600, Manes.16G066200, Manes.16G085100, Manes.16G105400, Manes.16G130000, Manes.16G130100, Manes.17G011400, Manes.17G014600, Manes.17G027100, Manes.17G069500, Manes.17G072300, Manes.17G102900, Manes.18G006600, Manes.18G035300, Manes.18G039600, Manes.18G052000, Manes.18G057300, Manes.18G058800, Manes.18G084300, Manes.18G097100,
Manes.S027700, Manes.S029900, Manes.S076100, Manes.S078700, Manes.S089600, Manes.S090100, Manes.S093400

Regulon: Manes.12G009000 targets
